Pathway: Glycerolipid metabolism - Mucisphaera calidilacus
KEGG pathway mcad00561
Organism: Mucisphaera calidilacus (Prokaryotes > Bacteria > Planctomycetota > Mucisphaera)
The steps and any description are KEGG's general ones. This genome's genes are matched to them by orthology.
Class: Metabolism > Lipid metabolism

Reactions:
  1-Acyl-sn-glycerol 3-phosphate => Phosphatidate. Phosphatidate + CoA <=> 1-Acyl-sn-glycerol 3-phosphate + Acyl-CoA (R02241, EC 2.3.1.51). Catalysed by 1-acyl-sn-glycerol-3-phosphate acyltransferase: plsC_1 (Pan265_12030).
  Acyl phosphate + sn-Glycerol 3-phosphate => 1-Acyl-sn-glycerol 3-phosphate. Acyl phosphate + sn-Glycerol 3-phosphate <=> 1-Acyl-sn-glycerol 3-phosphate + Orthophosphate (R12241, EC 2.3.1.275). Catalysed by acyl phosphate:glycerol-3-phosphate acyltransferase: plsY (Pan265_18400).
  Digalactosyl-diacylglycerol => 1,2-Diacyl-3-beta-D-galactosyl-sn-glycerol. Digalactosyl-diacylglycerol + H2O <=> 1,2-Diacyl-3-beta-D-galactosyl-sn-glycerol + D-Galactose (R04470, EC 3.2.1.22). Catalysed by alpha-galactosidase: melA (Pan265_12670).
  D-Glycerate => 2-Phospho-D-glycerate. D-Glycerate + ATP <=> 2-Phospho-D-glycerate + ADP (R08572, EC 2.7.1.165). Catalysed by glycerate 2-kinase: garK (Pan265_04190).
  Acyl-[acyl-carrier protein] => Acyl phosphate. Acyl-[acyl-carrier protein] + Orthophosphate <=> Acyl phosphate + Acyl-carrier protein (R12240, EC 2.3.1.274). Catalysed by phosphate acyltransferase: plsX (Pan265_09510).
